Organism: Fontimonas thermophila. Proteins placed by automatic annotation (unreviewed entries).

Sub-pathway: CDP-diacylglycerol from sn-glycerol 3-phosphate
Step 1 of 3: glycerol-3-phosphate 1-O-acyltransferase (EC 2.3.1.15). Genes: plsB (SAMN04488120_10956, A0A1I2JPK8)
  sn-glycerol 3-phosphate + an acyl-CoA = a 1-acyl-sn-glycero-3-phosphate + CoA [RHEA:15325]
Step 3 of 3: phosphatidate cytidylyltransferase (EC 2.7.7.41). Genes: SAMN04488120_10212 (A0A1I2HM49)
  a 1,2-diacyl-sn-glycero-3-phosphate + CTP + H(+) = a CDP-1,2-diacyl-sn-glycerol + diphosphate [RHEA:16229]

Pathway: CDP-diacylglycerol biosynthesis (phospholipid metabolism) in Fontimonas thermophila.
